Root structure development

Organism: Corymbia citriodora
Source: Plant Reactome R-CCI-9640032; GO: root development (GO:0048364)

Inferred computationally, by protein orthology, from the curated rice pathway; names of forms and residue numbers follow that pathway's proteins.

Part of: Vegetative structure development
Contains the pathways:
- Development of root hair
- Primary root development
- Crown root development
- Lateral root development
- Root elongation

Members (sub-pathways included) (39): gene-BT93_A0118, gene-BT93_A0192, gene-BT93_A0490, gene-BT93_A0840, gene-BT93_A2429, gene-BT93_B2949, gene-BT93_C1867, gene-BT93_D1166, gene-BT93_D1733, gene-BT93_D2104, gene-BT93_E0358, gene-BT93_E0497, gene-BT93_E0642, gene-BT93_E0784, gene-BT93_E1272, gene-BT93_E2680, gene-BT93_F2197, gene-BT93_F2475, gene-BT93_F2569, gene-BT93_F3219, gene-BT93_G0839, gene-BT93_G2235, gene-BT93_G2236, gene-BT93_G2257, gene-BT93_H0015, gene-BT93_H0085, gene-BT93_H0513, gene-BT93_H1806, gene-BT93_H2908, gene-BT93_H3568, gene-BT93_I1506, gene-BT93_J0753, gene-BT93_J1347, gene-BT93_K0350, gene-BT93_K0654, gene-BT93_K0784, gene-BT93_K0806, gene-BT93_L0298, gene-BT93_L1842